Proline degradation in Desulfocurvibacter africanus sub africanus Walvis Bay

Genome GCF_000212675.2 (Thermodesulfobacteriota); 2 of 2 orthologous groups present.

- AdhE, Succinate-semialdehyde dehydrogenase (COG1012; EC 1.2.1.16): DESAF_RS06305 (WP_014259402.1, 466 aa), DESAF_RS07610 (WP_014259646.1, 1003 aa)
- PutA, Proline dehydrogenase (COG0506; EC 1.5.5.2): DESAF_RS07610 (WP_014259646.1, 1003 aa)
